# Vesicle trafficking > multi-pathway trafficking regulation > target membrane fusion > SNARE membrane fusion complexes > Qa-type SNARE components > SYP8-group component

Organism: Marchantia polymorpha
Source: MapMan bin assignment (MapMan store resource 538)

Genes assigned to this bin (1):
- mapoly0024s0083

Identifier: 22.5.3.1.1.5
Parent bin: Vesicle trafficking > multi-pathway trafficking regulation > target membrane fusion > SNARE membrane fusion complexes > Qa-type SNARE components
